Glycerolipid metabolism in Saccharomyces eubayanus (part 1 of 4)
Subsystem of ecModel (Yeast-Species-GEMs, ec_Saccharomyces_eubayanus_GEM), a genome-scale metabolic model of Saccharomyces eubayanus. It holds 471 reactions and 26 genes.

- 2-methylbutanal + H+ + NADPH → 2-methylbutanol + NADP(+) in the cytoplasm. aldehyde dehydrogenase (2-methylbutanol, NADP) (EC 1.1.1.-, 1.1.1.2), encoded by A0A0L8RBP2_SACEU or Saccharomyces_eubayanus@Seq_3527 or A0A0L8RDZ0_SACEU.
- acetaldehyde + H2O + NADP(+) → acetate + 2 H+ + NADPH in the cytoplasm. aldehyde dehydrogenase (acetaldehyde, NADP) (EC 1.2.1.4), encoded by A0A0L8R9Z8_SACEU or A0A0L8RBL6_SACEU or A0A0L8RKK9_SACEU.
- H2O + indol-3-ylacetaldehyde + NADP(+) → 2 H+ + indole-3-acetate + NADPH in the cytoplasm. aldehyde dehydrogenase (indole-3-acetaldehyde, NADP) (EC 1.2.1.4), encoded by A0A0L8R9Z8_SACEU or A0A0L8RBL6_SACEU or A0A0L8RKK9_SACEU.
- glycerol + NADP(+) → glycerone + H+ + NADPH in the cytoplasm. glycerol dehydrogenase (NADP-dependent) (EC 1.1.1.156), encoded by A0A0L8RBP2_SACEU or Saccharomyces_eubayanus@Seq_3527.
- ATP + glycerone → ADP + dihydroxyacetone phosphate + H+ in the cytoplasm. dihydroxyacetone kinase (EC 2.7.1.28, 2.7.1.29), encoded by A0A0L8RMB7_SACEU.
- H+ + NADPH + phenylacetaldehyde → 2-phenylethanol + NADP(+) in the cytoplasm. aldehyde dehydrogenase (2-phenylethanol, NADP) (EC 1.1.1.2), encoded by A0A0L8RDZ0_SACEU.
- acetaldehyde + H2O + NAD → acetate + 2 H+ + NADH in the mitochondrion. aldehyde dehydrogenase (acetylaldehyde, NAD) (EC 1.2.1.5), encoded by A0A0L8R9Z8_SACEU or A0A0L8RBL6_SACEU or A0A0L8RKK9_SACEU.
- acetaldehyde + H2O + NADP(+) → acetate + 2 H+ + NADPH in the mitochondrion. aldehyde dehydrogenase (acetylaldehyde, NADP) (EC 1.2.1.5), encoded by A0A0L8R9Z8_SACEU or A0A0L8RBL6_SACEU or A0A0L8RKK9_SACEU.
- H2O + indol-3-ylacetaldehyde + NAD → 2 H+ + indole-3-acetate + NADH in the mitochondrion. aldehyde dehydrogenase (indole-3-acetaldehyde, NAD) (EC 1.2.1.5), encoded by A0A0L8R9Z8_SACEU or A0A0L8RBL6_SACEU or A0A0L8RKK9_SACEU.
- H2O + indol-3-ylacetaldehyde + NADP(+) → 2 H+ + indole-3-acetate + NADPH in the mitochondrion. aldehyde dehydrogenase (indole-3-acetaldehyde, NADP) (EC 1.2.1.5), encoded by A0A0L8R9Z8_SACEU or A0A0L8RBL6_SACEU or A0A0L8RKK9_SACEU.
- 3-methylbutanal + H+ + NADPH → isoamylol + NADP(+) in the cytoplasm. aldehyde dehydrogenase (isoamyl alcohol, NADP) (EC 1.1.1.2), encoded by A0A0L8RDZ0_SACEU.
- H+ + isobutyraldehyde + NADPH → isobutanol + NADP(+) in the cytoplasm. aldehyde dehydrogenase (isobutyl alcohol, NADP) (EC 1.1.1.2), encoded by A0A0L8RDZ0_SACEU.
- 4-aminobutanal + H2O + NAD → gamma-aminobutyrate + 2 H+ + NADH in the mitochondrion. Aminobutyraldehyde dehydrogenase (EC 1.2.1.5), encoded by A0A0L8R9Z8_SACEU or A0A0L8RBL6_SACEU or A0A0L8RKK9_SACEU.
- palmitoyl-CoA + glycerol 3-phosphate → coenzyme A + 1-acyl-sn-glycerol 3-phosphate (16:0) in the endoplasmic reticulum membrane. glycerol-3-phosphate acyltransferase (16:0), ER membrane (EC 2.3.1.15, 2.3.1.42), encoded by A0A0L8RG02_SACEU or A0A0L8RNU2_SACEU.
- palmitoleoyl-CoA(4-) + 1-acyl-sn-glycerol 3-phosphate (16:0) → coenzyme A + phosphatidate (1-16:0, 2-16:1) in the endoplasmic reticulum membrane. 1-acyl-sn-glycerol-3-phosphate acyltransferase (1-16:0, 2-16:1), ER membrane (EC 2.3.1.23, 2.3.1.51), encoded by A0A0L8RBW2_SACEU.
- H2O + phosphatidate (1-16:0, 2-16:1) → phosphate + diglyceride (1-16:0, 2-16:1) in the endoplasmic reticulum membrane. PA phosphatase (1-16:0, 2-16:1), ER membrane (EC 3.1.3.4), encoded by A0A0L8RDI1_SACEU.
- palmitoyl-CoA + diglyceride (1-16:0, 2-16:1) → coenzyme A + triglyceride (1-16:0, 2-16:1, 3-16:0) in the endoplasmic reticulum membrane. diacylglycerol acyltransferase (1-16:0, 2-16:1, 3-16:0), ER membrane (EC 2.3.1.20, 2.3.1.22, 2.3.1.26), encoded by A0A0L8RCT6_SACEU or A0A0L8RME6_SACEU or A0A0L8RBC1_SACEU.
- palmitoleoyl-CoA(4-) + diglyceride (1-16:0, 2-16:1) → coenzyme A + triglyceride (1-16:0, 2-16:1, 3-16:1) in the endoplasmic reticulum membrane. diacylglycerol acyltransferase (1-16:0, 2-16:1, 3-16:1), ER membrane (EC 2.3.1.20, 2.3.1.22, 2.3.1.26), encoded by A0A0L8RCT6_SACEU or A0A0L8RME6_SACEU or A0A0L8RBC1_SACEU.
- triglyceride (1-16:0, 2-16:1, 3-16:1) + 1-acylglycerophosphoethanolamine (16:0) → diglyceride (1-16:0, 2-16:1) + phosphatidylethanolamine (1-16:0, 2-16:1) in the endoplasmic reticulum membrane. PE (1-16:0, 2-16:1) diacylglycerol (1-16:0, 2-16:1) acyltransferase, ER membrane (reversible) (EC 2.3.1.158), encoded by A0A0L8RD96_SACEU.
- stearoyl-CoA + diglyceride (1-16:0, 2-16:1) → coenzyme A + triglyceride (1-16:0, 2-16:1, 3-18:0) in the endoplasmic reticulum membrane. diacylglycerol acyltransferase (1-16:0, 2-16:1, 3-18:0), ER membrane (EC 2.3.1.20, 2.3.1.22, 2.3.1.26), encoded by A0A0L8RCT6_SACEU or A0A0L8RME6_SACEU or A0A0L8RBC1_SACEU.
- oleoyl-CoA + diglyceride (1-16:0, 2-16:1) → coenzyme A + triglyceride (1-16:0, 2-16:1, 3-18:1) in the endoplasmic reticulum membrane. diacylglycerol acyltransferase (1-16:0, 2-16:1, 3-18:1), ER membrane (EC 2.3.1.20, 2.3.1.22, 2.3.1.26), encoded by A0A0L8RCT6_SACEU or A0A0L8RME6_SACEU or A0A0L8RBC1_SACEU.
- triglyceride (1-16:0, 2-16:1, 3-18:1) + 1-acylglycerophosphoethanolamine (16:0) → diglyceride (1-16:0, 2-16:1) + phosphatidylethanolamine (1-16:0, 2-18:1) in the endoplasmic reticulum membrane. PE (1-16:0, 2-18:1) diacylglycerol (1-16:0, 2-16:1) acyltransferase, ER membrane (reversible) (EC 2.3.1.158), encoded by A0A0L8RD96_SACEU.
- diglyceride (1-16:0, 2-16:1) + phosphatidylethanolamine (1-16:0, 2-16:1) → triglyceride (1-16:0, 2-16:1, 3-16:1) + 1-acylglycerophosphoethanolamine (16:0) in the endoplasmic reticulum membrane. PE (1-16:0, 2-16:1) diacylglycerol (1-16:0, 2-16:1) acyltransferase, ER membrane (EC 2.3.1.158), encoded by A0A0L8RD96_SACEU.
- triglyceride (1-16:0, 2-16:1, 3-16:1) + 1-acylglycerophosphoethanolamine (16:1) → diglyceride (1-16:0, 2-16:1) + phosphatidylethanolamine (1-16:1, 2-16:1) in the endoplasmic reticulum membrane. PE (1-16:1, 2-16:1) diacylglycerol (1-16:0, 2-16:1) acyltransferase, ER membrane (reversible) (EC 2.3.1.158), encoded by A0A0L8RD96_SACEU.
- diglyceride (1-16:0, 2-16:1) + phosphatidylethanolamine (1-16:1, 2-16:1) → triglyceride (1-16:0, 2-16:1, 3-16:1) + 1-acylglycerophosphoethanolamine (16:1) in the endoplasmic reticulum membrane. PE (1-16:1, 2-16:1) diacylglycerol (1-16:0, 2-16:1) acyltransferase, ER membrane (EC 2.3.1.158), encoded by A0A0L8RD96_SACEU.
- triglyceride (1-16:0, 2-16:1, 3-16:1) + 1-acylglycerophosphoethanolamine (18:0) → diglyceride (1-16:0, 2-16:1) + phosphatidylethanolamine (1-18:0, 2-16:1) in the endoplasmic reticulum membrane. PE (1-18:0, 2-16:1) diacylglycerol (1-16:0, 2-16:1) acyltransferase, ER membrane (reversible) (EC 2.3.1.158), encoded by A0A0L8RD96_SACEU.
- diglyceride (1-16:0, 2-16:1) + phosphatidylethanolamine (1-18:0, 2-16:1) → triglyceride (1-16:0, 2-16:1, 3-16:1) + 1-acylglycerophosphoethanolamine (18:0) in the endoplasmic reticulum membrane. PE (1-18:0, 2-16:1) diacylglycerol (1-16:0, 2-16:1) acyltransferase, ER membrane (EC 2.3.1.158), encoded by A0A0L8RD96_SACEU.
- triglyceride (1-16:0, 2-16:1, 3-16:1) + 1-acylglycerophosphoethanolamine (18:1) → diglyceride (1-16:0, 2-16:1) + phosphatidylethanolamine (1-18:1, 2-16:1) in the endoplasmic reticulum membrane. PE (1-18:1, 2-16:1) diacylglycerol (1-16:0, 2-16:1) acyltransferase, ER membrane (reversible) (EC 2.3.1.158), encoded by A0A0L8RD96_SACEU.
- diglyceride (1-16:0, 2-16:1) + phosphatidylethanolamine (1-18:1, 2-16:1) → triglyceride (1-16:0, 2-16:1, 3-16:1) + 1-acylglycerophosphoethanolamine (18:1) in the endoplasmic reticulum membrane. PE (1-18:1, 2-16:1) diacylglycerol (1-16:0, 2-16:1) acyltransferase, ER membrane (EC 2.3.1.158), encoded by A0A0L8RD96_SACEU.
- triglyceride (1-16:0, 2-16:1, 3-16:1) + 1-acylglycerophosphocholine (16:0) → diglyceride (1-16:0, 2-16:1) + phosphatidylcholine (1-16:0, 2-16:1) in the endoplasmic reticulum membrane. PC (1-16:0, 2-16:1) diacylglycerol (1-16:0, 2-16:1) acyltransferase, ER membrane (reversible) (EC 2.3.1.158), encoded by A0A0L8RD96_SACEU.
- diglyceride (1-16:0, 2-16:1) + phosphatidylethanolamine (1-16:0, 2-18:1) → triglyceride (1-16:0, 2-16:1, 3-18:1) + 1-acylglycerophosphoethanolamine (16:0) in the endoplasmic reticulum membrane. PE (1-16:0, 2-18:1) diacylglycerol (1-16:0, 2-16:1) acyltransferase, ER membrane (EC 2.3.1.158), encoded by A0A0L8RD96_SACEU.
- triglyceride (1-16:0, 2-16:1, 3-18:1) + 1-acylglycerophosphoethanolamine (16:1) → diglyceride (1-16:0, 2-16:1) + phosphatidylethanolamine (1-16:1, 2-18:1) in the endoplasmic reticulum membrane. PE (1-16:1, 2-18:1) diacylglycerol (1-16:0, 2-16:1) acyltransferase, ER membrane (reversible) (EC 2.3.1.158), encoded by A0A0L8RD96_SACEU.
- diglyceride (1-16:0, 2-16:1) + phosphatidylethanolamine (1-16:1, 2-18:1) → triglyceride (1-16:0, 2-16:1, 3-18:1) + 1-acylglycerophosphoethanolamine (16:1) in the endoplasmic reticulum membrane. PE (1-16:1, 2-18:1) diacylglycerol (1-16:0, 2-16:1) acyltransferase, ER membrane (EC 2.3.1.158), encoded by A0A0L8RD96_SACEU.
- triglyceride (1-16:0, 2-16:1, 3-18:1) + 1-acylglycerophosphoethanolamine (18:0) → diglyceride (1-16:0, 2-16:1) + phosphatidylethanolamine (1-18:0, 2-18:1) in the endoplasmic reticulum membrane. PE (1-18:0, 2-18:1) diacylglycerol (1-16:0, 2-16:1) acyltransferase, ER membrane (reversible) (EC 2.3.1.158), encoded by A0A0L8RD96_SACEU.
- diglyceride (1-16:0, 2-16:1) + phosphatidylethanolamine (1-18:0, 2-18:1) → triglyceride (1-16:0, 2-16:1, 3-18:1) + 1-acylglycerophosphoethanolamine (18:0) in the endoplasmic reticulum membrane. PE (1-18:0, 2-18:1) diacylglycerol (1-16:0, 2-16:1) acyltransferase, ER membrane (EC 2.3.1.158), encoded by A0A0L8RD96_SACEU.
- triglyceride (1-16:0, 2-16:1, 3-18:1) + 1-acylglycerophosphoethanolamine (18:1) → diglyceride (1-16:0, 2-16:1) + phosphatidylethanolamine (1-18:1, 2-18:1) in the endoplasmic reticulum membrane. PE (1-18:1, 2-18:1) diacylglycerol (1-16:0, 2-16:1) acyltransferase, ER membrane (reversible) (EC 2.3.1.158), encoded by A0A0L8RD96_SACEU.
- diglyceride (1-16:0, 2-16:1) + phosphatidylethanolamine (1-18:1, 2-18:1) → triglyceride (1-16:0, 2-16:1, 3-18:1) + 1-acylglycerophosphoethanolamine (18:1) in the endoplasmic reticulum membrane. PE (1-18:1, 2-18:1) diacylglycerol (1-16:0, 2-16:1) acyltransferase, ER membrane (EC 2.3.1.158), encoded by A0A0L8RD96_SACEU.
- triglyceride (1-16:0, 2-16:1, 3-18:1) + 1-acylglycerophosphocholine (16:0) → diglyceride (1-16:0, 2-16:1) + phosphatidylcholine (1-16:0, 2-18:1) in the endoplasmic reticulum membrane. PC (1-16:0, 2-18:1) diacylglycerol (1-16:0, 2-16:1) acyltransferase, ER membrane (reversible) (EC 2.3.1.158), encoded by A0A0L8RD96_SACEU.
- diglyceride (1-16:0, 2-16:1) + phosphatidylcholine (1-16:0, 2-16:1) → triglyceride (1-16:0, 2-16:1, 3-16:1) + 1-acylglycerophosphocholine (16:0) in the endoplasmic reticulum membrane. PC (1-16:0, 2-16:1) diacylglycerol (1-16:0, 2-16:1) acyltransferase, ER membrane (EC 2.3.1.158), encoded by A0A0L8RD96_SACEU.
- triglyceride (1-16:0, 2-16:1, 3-16:1) + 1-acylglycerophosphocholine (16:1) → diglyceride (1-16:0, 2-16:1) + phosphatidylcholine (1-16:1, 2-16:1) in the endoplasmic reticulum membrane. PC (1-16:1, 2-16:1) diacylglycerol (1-16:0, 2-16:1) acyltransferase, ER membrane (reversible) (EC 2.3.1.158), encoded by A0A0L8RD96_SACEU.
- diglyceride (1-16:0, 2-16:1) + phosphatidylcholine (1-16:1, 2-16:1) → triglyceride (1-16:0, 2-16:1, 3-16:1) + 1-acylglycerophosphocholine (16:1) in the endoplasmic reticulum membrane. PC (1-16:1, 2-16:1) diacylglycerol (1-16:0, 2-16:1) acyltransferase, ER membrane (EC 2.3.1.158), encoded by A0A0L8RD96_SACEU.
- triglyceride (1-16:0, 2-16:1, 3-16:1) + 1-acylglycerophosphocholine (18:0) → diglyceride (1-16:0, 2-16:1) + phosphatidylcholine (1-18:0, 2-16:1) in the endoplasmic reticulum membrane. PC (1-18:0, 2-16:1) diacylglycerol (1-16:0, 2-16:1) acyltransferase, ER membrane (reversible) (EC 2.3.1.158), encoded by A0A0L8RD96_SACEU.
- diglyceride (1-16:0, 2-16:1) + phosphatidylcholine (1-18:0, 2-16:1) → triglyceride (1-16:0, 2-16:1, 3-16:1) + 1-acylglycerophosphocholine (18:0) in the endoplasmic reticulum membrane. PC (1-18:0, 2-16:1) diacylglycerol (1-16:0, 2-16:1) acyltransferase, ER membrane (EC 2.3.1.158), encoded by A0A0L8RD96_SACEU.
- triglyceride (1-16:0, 2-16:1, 3-16:1) + 1-acylglycerophosphocholine (18:1) → diglyceride (1-16:0, 2-16:1) + phosphatidylcholine (1-18:1, 2-16:1) in the endoplasmic reticulum membrane. PC (1-18:1, 2-16:1) diacylglycerol (1-16:0, 2-16:1) acyltransferase, ER membrane (reversible) (EC 2.3.1.158), encoded by A0A0L8RD96_SACEU.
- diglyceride (1-16:0, 2-16:1) + phosphatidylcholine (1-18:1, 2-16:1) → triglyceride (1-16:0, 2-16:1, 3-16:1) + 1-acylglycerophosphocholine (18:1) in the endoplasmic reticulum membrane. PC (1-18:1, 2-16:1) diacylglycerol (1-16:0, 2-16:1) acyltransferase, ER membrane (EC 2.3.1.158), encoded by A0A0L8RD96_SACEU.
- triglyceride (1-16:0, 2-16:1, 3-18:1) + 1-acylglycerophosphocholine (18:1) → diglyceride (1-16:0, 2-16:1) + phosphatidylcholine (1-18:1, 2-18:1) in the endoplasmic reticulum membrane. PC (1-18:1, 2-18:1) diacylglycerol (1-16:0, 2-16:1) acyltransferase, ER membrane (reversible) (EC 2.3.1.158), encoded by A0A0L8RD96_SACEU.
- diglyceride (1-16:0, 2-16:1) + phosphatidylcholine (1-16:0, 2-18:1) → triglyceride (1-16:0, 2-16:1, 3-18:1) + 1-acylglycerophosphocholine (16:0) in the endoplasmic reticulum membrane. PC (1-16:0, 2-18:1) diacylglycerol (1-16:0, 2-16:1) acyltransferase, ER membrane (EC 2.3.1.158), encoded by A0A0L8RD96_SACEU.
- triglyceride (1-16:0, 2-16:1, 3-18:1) + 1-acylglycerophosphocholine (16:1) → diglyceride (1-16:0, 2-16:1) + phosphatidylcholine (1-16:1, 2-18:1) in the endoplasmic reticulum membrane. PC (1-16:1, 2-18:1) diacylglycerol (1-16:0, 2-16:1) acyltransferase, ER membrane (reversible) (EC 2.3.1.158), encoded by A0A0L8RD96_SACEU.
- diglyceride (1-16:0, 2-16:1) + phosphatidylcholine (1-16:1, 2-18:1) → triglyceride (1-16:0, 2-16:1, 3-18:1) + 1-acylglycerophosphocholine (16:1) in the endoplasmic reticulum membrane. PC (1-16:1, 2-18:1) diacylglycerol (1-16:0, 2-16:1) acyltransferase, ER membrane (EC 2.3.1.158), encoded by A0A0L8RD96_SACEU.
- triglyceride (1-16:0, 2-16:1, 3-18:1) + 1-acylglycerophosphocholine (18:0) → diglyceride (1-16:0, 2-16:1) + phosphatidylcholine (1-18:0, 2-18:1) in the endoplasmic reticulum membrane. PC (1-18:0, 2-18:1) diacylglycerol (1-16:0, 2-16:1) acyltransferase, ER membrane (reversible) (EC 2.3.1.158), encoded by A0A0L8RD96_SACEU.
- diglyceride (1-16:0, 2-16:1) + phosphatidylcholine (1-18:0, 2-18:1) → triglyceride (1-16:0, 2-16:1, 3-18:1) + 1-acylglycerophosphocholine (18:0) in the endoplasmic reticulum membrane. PC (1-18:0, 2-18:1) diacylglycerol (1-16:0, 2-16:1) acyltransferase, ER membrane (EC 2.3.1.158), encoded by A0A0L8RD96_SACEU.
- triglyceride (1-16:1, 2-16:1, 3-16:1) + 1-acylglycerophosphocholine (18:0) → diglyceride (1-16:1, 2-16:1) + phosphatidylcholine (1-18:0, 2-16:1) in the endoplasmic reticulum membrane. PC (1-18:0, 2-16:1) diacylglycerol (1-16:1, 2-16:1) acyltransferase, ER membrane (reversible) (EC 2.3.1.158), encoded by A0A0L8RD96_SACEU.
- palmitoyl-CoA + diglyceride (1-16:1, 2-16:1) → coenzyme A + triglyceride (1-16:1, 2-16:1, 3-16:0) in the endoplasmic reticulum membrane. diacylglycerol acyltransferase (1-16:1, 2-16:1, 3-16:0), ER membrane (EC 2.3.1.20, 2.3.1.22, 2.3.1.26), encoded by A0A0L8RCT6_SACEU or A0A0L8RME6_SACEU or A0A0L8RBC1_SACEU.
- palmitoleoyl-CoA(4-) + diglyceride (1-16:1, 2-16:1) → coenzyme A + triglyceride (1-16:1, 2-16:1, 3-16:1) in the endoplasmic reticulum membrane. diacylglycerol acyltransferase (1-16:1, 2-16:1, 3-16:1), ER membrane (EC 2.3.1.20, 2.3.1.22, 2.3.1.26), encoded by A0A0L8RCT6_SACEU or A0A0L8RME6_SACEU or A0A0L8RBC1_SACEU.
- triglyceride (1-16:1, 2-16:1, 3-16:1) + 1-acylglycerophosphoethanolamine (16:0) → diglyceride (1-16:1, 2-16:1) + phosphatidylethanolamine (1-16:0, 2-16:1) in the endoplasmic reticulum membrane. PE (1-16:0, 2-16:1) diacylglycerol (1-16:1, 2-16:1) acyltransferase, ER membrane (reversible) (EC 2.3.1.158), encoded by A0A0L8RD96_SACEU.
- stearoyl-CoA + diglyceride (1-16:1, 2-16:1) → coenzyme A + triglyceride (1-16:1, 2-16:1, 3-18:0) in the endoplasmic reticulum membrane. diacylglycerol acyltransferase (1-16:1, 2-16:1, 3-18:0), ER membrane (EC 2.3.1.20, 2.3.1.22, 2.3.1.26), encoded by A0A0L8RCT6_SACEU or A0A0L8RME6_SACEU or A0A0L8RBC1_SACEU.
- oleoyl-CoA + diglyceride (1-16:1, 2-16:1) → coenzyme A + triglyceride (1-16:1, 2-16:1, 3-18:1) in the endoplasmic reticulum membrane. diacylglycerol acyltransferase (1-16:1, 2-16:1, 3-18:1), ER membrane (EC 2.3.1.20, 2.3.1.22, 2.3.1.26), encoded by A0A0L8RCT6_SACEU or A0A0L8RME6_SACEU or A0A0L8RBC1_SACEU.
- triglyceride (1-16:1, 2-16:1, 3-18:1) + 1-acylglycerophosphoethanolamine (16:0) → diglyceride (1-16:1, 2-16:1) + phosphatidylethanolamine (1-16:0, 2-18:1) in the endoplasmic reticulum membrane. PE (1-16:0, 2-18:1) diacylglycerol (1-16:1, 2-16:1) acyltransferase, ER membrane (reversible) (EC 2.3.1.158), encoded by A0A0L8RD96_SACEU.
- diglyceride (1-16:1, 2-16:1) + phosphatidylethanolamine (1-16:0, 2-16:1) → triglyceride (1-16:1, 2-16:1, 3-16:1) + 1-acylglycerophosphoethanolamine (16:0) in the endoplasmic reticulum membrane. PE (1-16:0, 2-16:1) diacylglycerol (1-16:1, 2-16:1) acyltransferase, ER membrane (EC 2.3.1.158), encoded by A0A0L8RD96_SACEU.
- triglyceride (1-16:1, 2-16:1, 3-16:1) + 1-acylglycerophosphoethanolamine (16:1) → diglyceride (1-16:1, 2-16:1) + phosphatidylethanolamine (1-16:1, 2-16:1) in the endoplasmic reticulum membrane. PE (1-16:1, 2-16:1) diacylglycerol (1-16:1, 2-16:1) acyltransferase, ER membrane (reversible) (EC 2.3.1.158), encoded by A0A0L8RD96_SACEU.
- diglyceride (1-16:1, 2-16:1) + phosphatidylethanolamine (1-16:1, 2-16:1) → triglyceride (1-16:1, 2-16:1, 3-16:1) + 1-acylglycerophosphoethanolamine (16:1) in the endoplasmic reticulum membrane. PE (1-16:1, 2-16:1) diacylglycerol (1-16:1, 2-16:1) acyltransferase, ER membrane (EC 2.3.1.158), encoded by A0A0L8RD96_SACEU.
- triglyceride (1-16:1, 2-16:1, 3-16:1) + 1-acylglycerophosphoethanolamine (18:0) → diglyceride (1-16:1, 2-16:1) + phosphatidylethanolamine (1-18:0, 2-16:1) in the endoplasmic reticulum membrane. PE (1-18:0, 2-16:1) diacylglycerol (1-16:1, 2-16:1) acyltransferase, ER membrane (reversible) (EC 2.3.1.158), encoded by A0A0L8RD96_SACEU.
- diglyceride (1-16:1, 2-16:1) + phosphatidylethanolamine (1-18:0, 2-16:1) → triglyceride (1-16:1, 2-16:1, 3-16:1) + 1-acylglycerophosphoethanolamine (18:0) in the endoplasmic reticulum membrane. PE (1-18:0, 2-16:1) diacylglycerol (1-16:1, 2-16:1) acyltransferase, ER membrane (EC 2.3.1.158), encoded by A0A0L8RD96_SACEU.
- triglyceride (1-16:1, 2-16:1, 3-16:1) + 1-acylglycerophosphoethanolamine (18:1) → diglyceride (1-16:1, 2-16:1) + phosphatidylethanolamine (1-18:1, 2-16:1) in the endoplasmic reticulum membrane. PE (1-18:1, 2-16:1) diacylglycerol (1-16:1, 2-16:1) acyltransferase, ER membrane (reversible) (EC 2.3.1.158), encoded by A0A0L8RD96_SACEU.
- diglyceride (1-16:1, 2-16:1) + phosphatidylethanolamine (1-18:1, 2-16:1) → triglyceride (1-16:1, 2-16:1, 3-16:1) + 1-acylglycerophosphoethanolamine (18:1) in the endoplasmic reticulum membrane. PE (1-18:1, 2-16:1) diacylglycerol (1-16:1, 2-16:1) acyltransferase, ER membrane (EC 2.3.1.158), encoded by A0A0L8RD96_SACEU.
- triglyceride (1-16:1, 2-16:1, 3-16:1) + 1-acylglycerophosphocholine (16:0) → diglyceride (1-16:1, 2-16:1) + phosphatidylcholine (1-16:0, 2-16:1) in the endoplasmic reticulum membrane. PC (1-16:0, 2-16:1) diacylglycerol (1-16:1, 2-16:1) acyltransferase, ER membrane (reversible) (EC 2.3.1.158), encoded by A0A0L8RD96_SACEU.
- diglyceride (1-16:1, 2-16:1) + phosphatidylethanolamine (1-16:0, 2-18:1) → triglyceride (1-16:1, 2-16:1, 3-18:1) + 1-acylglycerophosphoethanolamine (16:0) in the endoplasmic reticulum membrane. PE (1-16:0, 2-18:1) diacylglycerol (1-16:1, 2-16:1) acyltransferase, ER membrane (EC 2.3.1.158), encoded by A0A0L8RD96_SACEU.
- triglyceride (1-16:1, 2-16:1, 3-18:1) + 1-acylglycerophosphoethanolamine (16:1) → diglyceride (1-16:1, 2-16:1) + phosphatidylethanolamine (1-16:1, 2-18:1) in the endoplasmic reticulum membrane. PE (1-16:1, 2-18:1) diacylglycerol (1-16:1, 2-16:1) acyltransferase, ER membrane (reversible) (EC 2.3.1.158), encoded by A0A0L8RD96_SACEU.
- diglyceride (1-16:1, 2-16:1) + phosphatidylethanolamine (1-16:1, 2-18:1) → triglyceride (1-16:1, 2-16:1, 3-18:1) + 1-acylglycerophosphoethanolamine (16:1) in the endoplasmic reticulum membrane. PE (1-16:1, 2-18:1) diacylglycerol (1-16:1, 2-16:1) acyltransferase, ER membrane (EC 2.3.1.158), encoded by A0A0L8RD96_SACEU.
- triglyceride (1-16:1, 2-16:1, 3-18:1) + 1-acylglycerophosphoethanolamine (18:0) → diglyceride (1-16:1, 2-16:1) + phosphatidylethanolamine (1-18:0, 2-18:1) in the endoplasmic reticulum membrane. PE (1-18:0, 2-18:1) diacylglycerol (1-16:1, 2-16:1) acyltransferase, ER membrane (reversible) (EC 2.3.1.158), encoded by A0A0L8RD96_SACEU.
- diglyceride (1-16:1, 2-16:1) + phosphatidylethanolamine (1-18:0, 2-18:1) → triglyceride (1-16:1, 2-16:1, 3-18:1) + 1-acylglycerophosphoethanolamine (18:0) in the endoplasmic reticulum membrane. PE (1-18:0, 2-18:1) diacylglycerol (1-16:1, 2-16:1) acyltransferase, ER membrane (EC 2.3.1.158), encoded by A0A0L8RD96_SACEU.
- triglyceride (1-16:1, 2-16:1, 3-18:1) + 1-acylglycerophosphoethanolamine (18:1) → diglyceride (1-16:1, 2-16:1) + phosphatidylethanolamine (1-18:1, 2-18:1) in the endoplasmic reticulum membrane. PE (1-18:1, 2-18:1) diacylglycerol (1-16:1, 2-16:1) acyltransferase, ER membrane (reversible) (EC 2.3.1.158), encoded by A0A0L8RD96_SACEU.
- diglyceride (1-16:1, 2-16:1) + phosphatidylethanolamine (1-18:1, 2-18:1) → triglyceride (1-16:1, 2-16:1, 3-18:1) + 1-acylglycerophosphoethanolamine (18:1) in the endoplasmic reticulum membrane. PE (1-18:1, 2-18:1) diacylglycerol (1-16:1, 2-16:1) acyltransferase, ER membrane (EC 2.3.1.158), encoded by A0A0L8RD96_SACEU.
- triglyceride (1-16:1, 2-16:1, 3-18:1) + 1-acylglycerophosphocholine (16:0) → diglyceride (1-16:1, 2-16:1) + phosphatidylcholine (1-16:0, 2-18:1) in the endoplasmic reticulum membrane. PC (1-16:0, 2-18:1) diacylglycerol (1-16:1, 2-16:1) acyltransferase, ER membrane (reversible) (EC 2.3.1.158), encoded by A0A0L8RD96_SACEU.
- diglyceride (1-16:1, 2-16:1) + phosphatidylcholine (1-16:0, 2-16:1) → triglyceride (1-16:1, 2-16:1, 3-16:1) + 1-acylglycerophosphocholine (16:0) in the endoplasmic reticulum membrane. PC (1-16:0, 2-16:1) diacylglycerol (1-16:1, 2-16:1) acyltransferase, ER membrane (EC 2.3.1.158), encoded by A0A0L8RD96_SACEU.
- triglyceride (1-16:1, 2-16:1, 3-16:1) + 1-acylglycerophosphocholine (16:1) → diglyceride (1-16:1, 2-16:1) + phosphatidylcholine (1-16:1, 2-16:1) in the endoplasmic reticulum membrane. PC (1-16:1, 2-16:1) diacylglycerol (1-16:1, 2-16:1) acyltransferase, ER membrane (reversible) (EC 2.3.1.158), encoded by A0A0L8RD96_SACEU.
- diglyceride (1-16:1, 2-16:1) + phosphatidylcholine (1-16:1, 2-16:1) → triglyceride (1-16:1, 2-16:1, 3-16:1) + 1-acylglycerophosphocholine (16:1) in the endoplasmic reticulum membrane. PC (1-16:1, 2-16:1) diacylglycerol (1-16:1, 2-16:1) acyltransferase, ER membrane (EC 2.3.1.158), encoded by A0A0L8RD96_SACEU.
- triglyceride (1-16:1, 2-16:1, 3-16:1) + 1-acylglycerophosphocholine (18:1) → diglyceride (1-16:1, 2-16:1) + phosphatidylcholine (1-18:1, 2-16:1) in the endoplasmic reticulum membrane. PC (1-18:1, 2-16:1) diacylglycerol (1-16:1, 2-16:1) acyltransferase, ER membrane (reversible) (EC 2.3.1.158), encoded by A0A0L8RD96_SACEU.
- diglyceride (1-16:1, 2-16:1) + phosphatidylcholine (1-18:0, 2-16:1) → triglyceride (1-16:1, 2-16:1, 3-16:1) + 1-acylglycerophosphocholine (18:0) in the endoplasmic reticulum membrane. PC (1-18:0, 2-16:1) diacylglycerol (1-16:1, 2-16:1) acyltransferase, ER membrane (EC 2.3.1.158), encoded by A0A0L8RD96_SACEU.
- triglyceride (1-16:1, 2-16:1, 3-18:1) + 1-acylglycerophosphocholine (18:0) → diglyceride (1-16:1, 2-16:1) + phosphatidylcholine (1-18:0, 2-18:1) in the endoplasmic reticulum membrane. PC (1-18:0, 2-18:1) diacylglycerol (1-16:1, 2-16:1) acyltransferase, ER membrane (reversible) (EC 2.3.1.158), encoded by A0A0L8RD96_SACEU.
- diglyceride (1-16:1, 2-16:1) + phosphatidylcholine (1-18:1, 2-16:1) → triglyceride (1-16:1, 2-16:1, 3-16:1) + 1-acylglycerophosphocholine (18:1) in the endoplasmic reticulum membrane. PC (1-18:1, 2-16:1) diacylglycerol (1-16:1, 2-16:1) acyltransferase, ER membrane (EC 2.3.1.158), encoded by A0A0L8RD96_SACEU.
- triglyceride (1-16:1, 2-16:1, 3-18:1) + 1-acylglycerophosphocholine (18:1) → diglyceride (1-16:1, 2-16:1) + phosphatidylcholine (1-18:1, 2-18:1) in the endoplasmic reticulum membrane. PC (1-18:1, 2-18:1) diacylglycerol (1-16:1, 2-16:1) acyltransferase, ER membrane (reversible) (EC 2.3.1.158), encoded by A0A0L8RD96_SACEU.
- diglyceride (1-16:1, 2-16:1) + phosphatidylcholine (1-16:0, 2-18:1) → triglyceride (1-16:1, 2-16:1, 3-18:1) + 1-acylglycerophosphocholine (16:0) in the endoplasmic reticulum membrane. PC (1-16:0, 2-18:1) diacylglycerol (1-16:1, 2-16:1) acyltransferase, ER membrane (EC 2.3.1.158), encoded by A0A0L8RD96_SACEU.
- triglyceride (1-16:1, 2-16:1, 3-18:1) + 1-acylglycerophosphocholine (16:1) → diglyceride (1-16:1, 2-16:1) + phosphatidylcholine (1-16:1, 2-18:1) in the endoplasmic reticulum membrane. PC (1-16:1, 2-18:1) diacylglycerol (1-16:1, 2-16:1) acyltransferase, ER membrane (reversible) (EC 2.3.1.158), encoded by A0A0L8RD96_SACEU.
- diglyceride (1-16:1, 2-16:1) + phosphatidylcholine (1-16:1, 2-18:1) → triglyceride (1-16:1, 2-16:1, 3-18:1) + 1-acylglycerophosphocholine (16:1) in the endoplasmic reticulum membrane. PC (1-16:1, 2-18:1) diacylglycerol (1-16:1, 2-16:1) acyltransferase, ER membrane (EC 2.3.1.158), encoded by A0A0L8RD96_SACEU.
- triglyceride (1-18:0, 2-16:1, 3-16:1) + 1-acylglycerophosphocholine (16:1) → diglyceride (1-18:0, 2-16:1) + phosphatidylcholine (1-16:1, 2-16:1) in the endoplasmic reticulum membrane. PC (1-16:1, 2-16:1) diacylglycerol (1-18:0, 2-16:1) acyltransferase, ER membrane (reversible) (EC 2.3.1.158), encoded by A0A0L8RD96_SACEU.
- palmitoyl-CoA + diglyceride (1-18:0, 2-16:1) → coenzyme A + triglyceride (1-18:0, 2-16:1, 3-16:0) in the endoplasmic reticulum membrane. diacylglycerol acyltransferase (1-18:0, 2-16:1, 3-16:0), ER membrane (EC 2.3.1.20, 2.3.1.22, 2.3.1.26), encoded by A0A0L8RCT6_SACEU or A0A0L8RME6_SACEU or A0A0L8RBC1_SACEU.
- palmitoleoyl-CoA(4-) + diglyceride (1-18:0, 2-16:1) → coenzyme A + triglyceride (1-18:0, 2-16:1, 3-16:1) in the endoplasmic reticulum membrane. diacylglycerol acyltransferase (1-18:0, 2-16:1, 3-16:1), ER membrane (EC 2.3.1.20, 2.3.1.22, 2.3.1.26), encoded by A0A0L8RCT6_SACEU or A0A0L8RME6_SACEU or A0A0L8RBC1_SACEU.
- triglyceride (1-18:0, 2-16:1, 3-16:1) + 1-acylglycerophosphoethanolamine (16:0) → diglyceride (1-18:0, 2-16:1) + phosphatidylethanolamine (1-16:0, 2-16:1) in the endoplasmic reticulum membrane. PE (1-16:0, 2-16:1) diacylglycerol (1-18:0, 2-16:1) acyltransferase, ER membrane (reversible) (EC 2.3.1.158), encoded by A0A0L8RD96_SACEU.
- stearoyl-CoA + diglyceride (1-18:0, 2-16:1) → coenzyme A + triglyceride (1-18:0, 2-16:1, 3-18:0) in the endoplasmic reticulum membrane. diacylglycerol acyltransferase (1-18:0, 2-16:1, 3-18:0), ER membrane (EC 2.3.1.20, 2.3.1.22, 2.3.1.26), encoded by A0A0L8RCT6_SACEU or A0A0L8RME6_SACEU or A0A0L8RBC1_SACEU.
- oleoyl-CoA + diglyceride (1-18:0, 2-16:1) → coenzyme A + triglyceride (1-18:0, 2-16:1, 3-18:1) in the endoplasmic reticulum membrane. diacylglycerol acyltransferase (1-18:0, 2-16:1, 3-18:1), ER membrane (EC 2.3.1.20, 2.3.1.22, 2.3.1.26), encoded by A0A0L8RCT6_SACEU or A0A0L8RME6_SACEU or A0A0L8RBC1_SACEU.
- triglyceride (1-18:0, 2-16:1, 3-18:1) + 1-acylglycerophosphoethanolamine (16:0) → diglyceride (1-18:0, 2-16:1) + phosphatidylethanolamine (1-16:0, 2-18:1) in the endoplasmic reticulum membrane. PE (1-16:0, 2-18:1) diacylglycerol (1-18:0, 2-16:1) acyltransferase, ER membrane (reversible) (EC 2.3.1.158), encoded by A0A0L8RD96_SACEU.
- diglyceride (1-18:0, 2-16:1) + phosphatidylethanolamine (1-16:0, 2-16:1) → triglyceride (1-18:0, 2-16:1, 3-16:1) + 1-acylglycerophosphoethanolamine (16:0) in the endoplasmic reticulum membrane. PE (1-16:0, 2-16:1) diacylglycerol (1-18:0, 2-16:1) acyltransferase, ER membrane (EC 2.3.1.158), encoded by A0A0L8RD96_SACEU.
- triglyceride (1-18:0, 2-16:1, 3-16:1) + 1-acylglycerophosphoethanolamine (16:1) → diglyceride (1-18:0, 2-16:1) + phosphatidylethanolamine (1-16:1, 2-16:1) in the endoplasmic reticulum membrane. PE (1-16:1, 2-16:1) diacylglycerol (1-18:0, 2-16:1) acyltransferase, ER membrane (reversible) (EC 2.3.1.158), encoded by A0A0L8RD96_SACEU.
- diglyceride (1-18:0, 2-16:1) + phosphatidylethanolamine (1-16:1, 2-16:1) → triglyceride (1-18:0, 2-16:1, 3-16:1) + 1-acylglycerophosphoethanolamine (16:1) in the endoplasmic reticulum membrane. PE (1-16:1, 2-16:1) diacylglycerol (1-18:0, 2-16:1) acyltransferase, ER membrane (EC 2.3.1.158), encoded by A0A0L8RD96_SACEU.
- triglyceride (1-18:0, 2-16:1, 3-16:1) + 1-acylglycerophosphoethanolamine (18:0) → diglyceride (1-18:0, 2-16:1) + phosphatidylethanolamine (1-18:0, 2-16:1) in the endoplasmic reticulum membrane. PE (1-18:0, 2-16:1) diacylglycerol (1-18:0, 2-16:1) acyltransferase, ER membrane (reversible) (EC 2.3.1.158), encoded by A0A0L8RD96_SACEU.
- diglyceride (1-18:0, 2-16:1) + phosphatidylethanolamine (1-18:0, 2-16:1) → triglyceride (1-18:0, 2-16:1, 3-16:1) + 1-acylglycerophosphoethanolamine (18:0) in the endoplasmic reticulum membrane. PE (1-18:0, 2-16:1) diacylglycerol (1-18:0, 2-16:1) acyltransferase, ER membrane (EC 2.3.1.158), encoded by A0A0L8RD96_SACEU.
- triglyceride (1-18:0, 2-16:1, 3-16:1) + 1-acylglycerophosphoethanolamine (18:1) → diglyceride (1-18:0, 2-16:1) + phosphatidylethanolamine (1-18:1, 2-16:1) in the endoplasmic reticulum membrane. PE (1-18:1, 2-16:1) diacylglycerol (1-18:0, 2-16:1) acyltransferase, ER membrane (reversible) (EC 2.3.1.158), encoded by A0A0L8RD96_SACEU.
- diglyceride (1-18:0, 2-16:1) + phosphatidylethanolamine (1-18:1, 2-16:1) → triglyceride (1-18:0, 2-16:1, 3-16:1) + 1-acylglycerophosphoethanolamine (18:1) in the endoplasmic reticulum membrane. PE (1-18:1, 2-16:1) diacylglycerol (1-18:0, 2-16:1) acyltransferase, ER membrane (EC 2.3.1.158), encoded by A0A0L8RD96_SACEU.
- triglyceride (1-18:0, 2-16:1, 3-16:1) + 1-acylglycerophosphocholine (16:0) → diglyceride (1-18:0, 2-16:1) + phosphatidylcholine (1-16:0, 2-16:1) in the endoplasmic reticulum membrane. PC (1-16:0, 2-16:1) diacylglycerol (1-18:0, 2-16:1) acyltransferase, ER membrane (reversible) (EC 2.3.1.158), encoded by A0A0L8RD96_SACEU.
- diglyceride (1-18:0, 2-16:1) + phosphatidylethanolamine (1-16:0, 2-18:1) → triglyceride (1-18:0, 2-16:1, 3-18:1) + 1-acylglycerophosphoethanolamine (16:0) in the endoplasmic reticulum membrane. PE (1-16:0, 2-18:1) diacylglycerol (1-18:0, 2-16:1) acyltransferase, ER membrane (EC 2.3.1.158), encoded by A0A0L8RD96_SACEU.
- triglyceride (1-18:0, 2-16:1, 3-18:1) + 1-acylglycerophosphoethanolamine (16:1) → diglyceride (1-18:0, 2-16:1) + phosphatidylethanolamine (1-16:1, 2-18:1) in the endoplasmic reticulum membrane. PE (1-16:1, 2-18:1) diacylglycerol (1-18:0, 2-16:1) acyltransferase, ER membrane (reversible) (EC 2.3.1.158), encoded by A0A0L8RD96_SACEU.
- diglyceride (1-18:0, 2-16:1) + phosphatidylethanolamine (1-16:1, 2-18:1) → triglyceride (1-18:0, 2-16:1, 3-18:1) + 1-acylglycerophosphoethanolamine (16:1) in the endoplasmic reticulum membrane. PE (1-16:1, 2-18:1) diacylglycerol (1-18:0, 2-16:1) acyltransferase, ER membrane (EC 2.3.1.158), encoded by A0A0L8RD96_SACEU.
- triglyceride (1-18:0, 2-16:1, 3-18:1) + 1-acylglycerophosphoethanolamine (18:0) → diglyceride (1-18:0, 2-16:1) + phosphatidylethanolamine (1-18:0, 2-18:1) in the endoplasmic reticulum membrane. PE (1-18:0, 2-18:1) diacylglycerol (1-18:0, 2-16:1) acyltransferase, ER membrane (reversible) (EC 2.3.1.158), encoded by A0A0L8RD96_SACEU.
- diglyceride (1-18:0, 2-16:1) + phosphatidylethanolamine (1-18:0, 2-18:1) → triglyceride (1-18:0, 2-16:1, 3-18:1) + 1-acylglycerophosphoethanolamine (18:0) in the endoplasmic reticulum membrane. PE (1-18:0, 2-18:1) diacylglycerol (1-18:0, 2-16:1) acyltransferase, ER membrane (EC 2.3.1.158), encoded by A0A0L8RD96_SACEU.
- triglyceride (1-18:0, 2-16:1, 3-18:1) + 1-acylglycerophosphoethanolamine (18:1) → diglyceride (1-18:0, 2-16:1) + phosphatidylethanolamine (1-18:1, 2-18:1) in the endoplasmic reticulum membrane. PE (1-18:1, 2-18:1) diacylglycerol (1-18:0, 2-16:1) acyltransferase, ER membrane (reversible) (EC 2.3.1.158), encoded by A0A0L8RD96_SACEU.
- diglyceride (1-18:0, 2-16:1) + phosphatidylethanolamine (1-18:1, 2-18:1) → triglyceride (1-18:0, 2-16:1, 3-18:1) + 1-acylglycerophosphoethanolamine (18:1) in the endoplasmic reticulum membrane. PE (1-18:1, 2-18:1) diacylglycerol (1-18:0, 2-16:1) acyltransferase, ER membrane (EC 2.3.1.158), encoded by A0A0L8RD96_SACEU.
- triglyceride (1-18:0, 2-16:1, 3-18:1) + 1-acylglycerophosphocholine (16:0) → diglyceride (1-18:0, 2-16:1) + phosphatidylcholine (1-16:0, 2-18:1) in the endoplasmic reticulum membrane. PC (1-16:0, 2-18:1) diacylglycerol (1-18:0, 2-16:1) acyltransferase, ER membrane (reversible) (EC 2.3.1.158), encoded by A0A0L8RD96_SACEU.
- diglyceride (1-18:0, 2-16:1) + phosphatidylcholine (1-16:0, 2-16:1) → triglyceride (1-18:0, 2-16:1, 3-16:1) + 1-acylglycerophosphocholine (16:0) in the endoplasmic reticulum membrane. PC (1-16:0, 2-16:1) diacylglycerol (1-18:0, 2-16:1) acyltransferase, ER membrane (EC 2.3.1.158), encoded by A0A0L8RD96_SACEU.
- triglyceride (1-18:0, 2-16:1, 3-16:1) + 1-acylglycerophosphocholine (18:0) → diglyceride (1-18:0, 2-16:1) + phosphatidylcholine (1-18:0, 2-16:1) in the endoplasmic reticulum membrane. PC (1-18:0, 2-16:1) diacylglycerol (1-18:0, 2-16:1) acyltransferase, ER membrane (reversible) (EC 2.3.1.158), encoded by A0A0L8RD96_SACEU.
- diglyceride (1-18:0, 2-16:1) + phosphatidylcholine (1-16:1, 2-16:1) → triglyceride (1-18:0, 2-16:1, 3-16:1) + 1-acylglycerophosphocholine (16:1) in the endoplasmic reticulum membrane. PC (1-16:1, 2-16:1) diacylglycerol (1-18:0, 2-16:1) acyltransferase, ER membrane (EC 2.3.1.158), encoded by A0A0L8RD96_SACEU.
- triglyceride (1-18:0, 2-16:1, 3-16:1) + 1-acylglycerophosphocholine (18:1) → diglyceride (1-18:0, 2-16:1) + phosphatidylcholine (1-18:1, 2-16:1) in the endoplasmic reticulum membrane. PC (1-18:1, 2-16:1) diacylglycerol (1-18:0, 2-16:1) acyltransferase, ER membrane (reversible) (EC 2.3.1.158), encoded by A0A0L8RD96_SACEU.
- diglyceride (1-18:0, 2-16:1) + phosphatidylcholine (1-18:0, 2-16:1) → triglyceride (1-18:0, 2-16:1, 3-16:1) + 1-acylglycerophosphocholine (18:0) in the endoplasmic reticulum membrane. PC (1-18:0, 2-16:1) diacylglycerol (1-18:0, 2-16:1) acyltransferase, ER membrane (EC 2.3.1.158), encoded by A0A0L8RD96_SACEU.